# Glyoxylate and dicarboxylate metabolism - Cellulomonas dongxiuzhuiae
KEGG pathway cdon00630
Organism: Cellulomonas dongxiuzhuiae (Prokaryotes > Bacteria > Actinomycetota > Cellulomonas)
Genes are placed on KEGG's reference pathway by orthology. The organism may not use every step.
Class: Metabolism > Carbohydrate metabolism

[Glyoxylate cycle (module M00012, partly present)]
Step 1: Acetyl-CoA + Oxaloacetate <=> Citrate. Citrate + CoA <=> Acetyl-CoA + H2O + Oxaloacetate (R00351, EC 2.3.3.1). Catalysed by citrate synthase: KKR89_04855.
Step 2: Citrate <=> cis-Aconitate. Citrate <=> cis-Aconitate + H2O (R01325, EC 4.2.1.3). Catalysed by aconitate hydratase: KKR89_08365.
Step 3: cis-Aconitate <=> Isocitrate. Isocitrate <=> cis-Aconitate + H2O (R01900, EC 4.2.1.3). Catalysed by aconitate hydratase: KKR89_08365.
Step 4: Isocitrate => Glyoxylate. Reaction R00479. No gene is listed for this step.
Step 5: Acetyl-CoA + Glyoxylate => (S)-Malate. Reaction R00472 or R00473 then R10612. No gene is listed for this step.
Step 6: (S)-Malate <=> Oxaloacetate. (S)-Malate + NAD+ <=> Oxaloacetate + NADH + H+ (R00342, EC 1.1.1.37). Catalysed by malate dehydrogenase: KKR89_12565.

[Further reactions]
Acetyl-CoA => Acetoacetyl-CoA. 2 Acetyl-CoA <=> CoA + Acetoacetyl-CoA (R00238, EC 2.3.1.9). Catalysed by acetyl-CoA C-acetyltransferase: KKR89_14640.
Propanoyl-CoA => (S)-Methylmalonyl-CoA. ATP + Propanoyl-CoA + HCO3- <=> ADP + Orthophosphate + (S)-Methylmalonyl-CoA (R01859, EC 6.4.1.3). Catalysed by acetyl-CoA/propionyl-CoA/long-chain acyl-CoA carboxylase, biotin carboxylase, biotin carboxyl carrier protein: KKR89_05045; propionyl-CoA/long-chain acyl-CoA carboxylase carboxyl transferase subunit: KKR89_05075.
2-Phosphoglycolate => Glycolate. 2-Phosphoglycolate + H2O <=> Glycolate + Orthophosphate (R01334, EC 3.1.3.18). Catalysed by phosphoglycolate phosphatase: KKR89_07075, KKR89_07080.
Hydrogen peroxide => Oxygen. 2 Hydrogen peroxide <=> Oxygen + 2 H2O (R00009, EC 1.11.1.6). Catalysed by catalase: KKR89_07910.
Glycine => L-Serine. 5,10-Methylenetetrahydrofolate + Glycine + H2O <=> Tetrahydrofolate + L-Serine (R00945, EC 2.1.2.1). Catalysed by glycine hydroxymethyltransferase: KKR89_12500.
Glycine => Ammonia. Glycine + Tetrahydrofolate + NAD+ <=> 5,10-Methylenetetrahydrofolate + Ammonia + CO2 + NADH + H+ (R01221, EC 1.4.1.27). Catalysed by glycine cleavage system P protein (glycine dehydrogenase): gcvP (KKR89_00455); dihydrolipoyl dehydrogenase: lpdA (KKR89_10645); glycine cleavage system T protein (aminomethyltransferase): gcvT (KKR89_00460); glycine cleavage system H protein: gcvH (KKR89_00465).
2-Oxoglutarate + Glyoxylate => 2-Hydroxy-3-oxoadipate. 2-Hydroxy-3-oxoadipate + CO2 <=> 2-Oxoglutarate + Glyoxylate (R00474, EC 2.2.1.5). Catalysed by multifunctional 2-oxoglutarate metabolism enzyme: KKR89_05940.
L-Glutamate => L-Glutamine. ATP + L-Glutamate + Ammonia <=> ADP + Orthophosphate + L-Glutamine (R00253, EC 6.3.1.2). Catalysed by glutamine synthetase: glnA (KKR89_10705), KKR89_10730.
D-Glycerate => 2-Phospho-D-glycerate. D-Glycerate + ATP <=> 2-Phospho-D-glycerate + ADP (R08572, EC 2.7.1.165). Catalysed by glycerate 2-kinase: KKR89_10565.
Acetate => Acetyl-CoA. ATP + Acetate + CoA <=> AMP + Diphosphate + Acetyl-CoA (R00235, EC 6.2.1.1). Catalysed by acetyl-CoA synthetase: acs (KKR89_06750), acs (KKR89_13900).
4-Hydroxy-2-oxoglutarate <=> Pyruvate + Glyoxylate (R00470, EC 4.1.3.42). Catalysed by 2-dehydro-3-deoxyphosphogluconate aldolase / (4S)-4-hydroxy-2-oxoglutarate aldolase: eda (KKR89_08190).
N-Formylderivatives => Formate. 10-Formyltetrahydrofolate + H2O <=> Formate + Tetrahydrofolate (R00944, EC 3.5.1.10). Catalysed by formyltetrahydrofolate deformylase: purU (KKR89_12520).

[Compounds on the reference map, across all species]
Oxygen; CO2; Ammonia; Pyruvate; Acetyl-CoA; L-Glutamate; 2-Oxoglutarate; Hydrogen peroxide; Acetate; Oxaloacetate; Glycine; Succinate; Glyoxylate; Formate; L-Glutamine; L-Serine; Succinyl-CoA; Propanoyl-CoA; Glycerone phosphate; Butanoyl-CoA; (S)-Malate; Citrate; Glycolate; Hydroxypyruvate; 3-Phospho-D-glycerate; Oxalate; D-Glycerate; Glycolaldehyde; Isocitrate; Oxalyl-CoA; Acetoacetyl-CoA; cis-Aconitate; meso-Tartaric acid; 2-Phospho-D-glycerate; (S)-Methylmalonyl-CoA; Formyl-CoA; Crotonoyl-CoA; Pentanoyl-CoA; (R,R)-Tartaric acid; Dihydroxyfumarate; 2-Phosphoglycolate; 4-Hydroxy-2-oxoglutarate; 2-Hydroxy-3-oxopropanoate; D-Ribulose 1,5-bisphosphate; (R)-Methylmalonyl-CoA; Ethylene glycol; Mesaconate; 3-Ethylmalate; 3-Oxalomalate; 3-Propylmalate; Formyl phosphate; 2-Hydroxy-3-oxoadipate; 2-Hydroxy-3-oxosuccinate; trans-2,3-Epoxysuccinate; (R)-3-Hydroxybutanoyl-CoA; L-threo-3-Methylaspartate; L-Malyl-CoA; L-erythro-3-Methylmalyl-CoA; 2-Methylfumaryl-CoA; N-Formylderivatives; (2S)-Ethylmalonyl-CoA; (2S)-Methylsuccinyl-CoA; (2R)-Ethylmalonyl-CoA; D-Ribulose 1-phosphate

[Modules complete in this genome]
Glycine cleavage system (M00621)

[Related pathways]
Glycolysis / Gluconeogenesis; Citrate cycle (TCA cycle); Pentose phosphate pathway; Ascorbate and aldarate metabolism; Fatty acid degradation; Purine metabolism; Alanine, aspartate and glutamate metabolism; Glycine, serine and threonine metabolism; Pyruvate metabolism; Carbon fixation by Calvin cycle; Vitamin B6 metabolism; Nitrogen metabolism
